Ubiquinone biosynthesis in Acetohalobium arabaticum DSM 5501

Genome GCF_000144695.1 (Clostridia); 5 of 9 orthologous groups present.

- UbiA, 4-hydroxybenzoate polyprenyltransferase (COG0382; EC 2.5.1.39): acear_RS02755 (WP_013277498.1, 281 aa)
  an all-trans-polyprenyl diphosphate + 4-hydroxybenzoate = a 4-hydroxy-3-(all-trans-polyprenyl)benzoate + diphosphate
- UbiD, 3-polyprenyl-4-hydroxybenzoate decarboxylase catalytic subunit (COG0043; EC 4.1.1.98): acear_RS02750 (WP_013277497.1, 483 aa)
  a 4-hydroxy-3-(all-trans-polyprenyl)benzoate + H(+) = a 2-(all-trans-polyprenyl)phenol + CO2
- UbiX, 3-polyprenyl-4-hydroxybenzoate decarboxylase partner subunit (COG0163; EC 2.5.1.129): acear_RS02780 (WP_013277503.1, 190 aa)
  dimethylallyl phosphate + FMNH2 = prenylated FMNH2 + phosphate
- AarF, Probable protein kinase of UbiI (COG0661): acear_RS03790 (WP_013277700.1, 559 aa)
- UbiG, 2-polyprenyl-6-hydroxyphenol methylase (COG2227; EC 2.1.1.222): acear_RS00700 (WP_013277124.1, 202 aa), acear_RS05970 (WP_013278111.1, 193 aa), acear_RS10790 (WP_013279057.1, 212 aa)
  a 3-(all-trans-polyprenyl)benzene-1,2-diol + S-adenosyl-L-methionine = a 2-methoxy-6-(all-trans-polyprenyl)phenol + S-adenosyl-L-homocysteine + H(+)
Not found in this genome: UbiC (COG3161), UbiH (COG0654), COQ7 (COG2941), COQ4 (COG5031)
